Organism: Cryobacterium fucosi. Proteins placed by automatic annotation (unreviewed entries).

Member: 3-hydroxyacyl-CoA dehydrogenase (EC 1.1.1.35). Genes: E3T48_05305 (A0A4R9BBR5)
  a (3S)-3-hydroxyacyl-CoA + NAD(+) = a 3-oxoacyl-CoA + NADH + H(+) [RHEA:22432]

Pathway: fatty acid beta-oxidation (lipid metabolism) in Cryobacterium fucosi.
